Cofactor and Prosthetic Group Biosynthesis in Leifsonia aquatica ATCC 14665
Subsystem of EMBL GEMs Leifsonia aquatica ATCC 14665, a genome-scale metabolic model of Leifsonia aquatica ATCC 14665. It holds 101 reactions and 85 genes.
The model file names no subsystems; reactions are grouped by the subsystem or pathway that their identifiers have in BiGG, VMH, KEGG or MetaCyc, so a group may be only a fragment of its pathway.

- Apoprotein + CoA -> Acyl carrier protein + H+ + Adenosine 3',5'-bisphosphate in the cytosol. Acyl-carrier protein synthase (EC 2.7.8.7), encoded by WP_021763741.1.
- 4-amino-4-deoxychorismate -> 4-Aminobenzoate + H+ + Pyruvate in the cytosol. 4-aminobenzoate synthase (EC 4.1.3.38), encoded by WP_021763032.1 or WP_021764174.1.
- 4-Aminobenzoate + 6-hydroxymethyl-dihydropterin pyrophosphate -> Dihydropteroate + Diphosphate in the cytosol. Dihydropteroate synthase (EC 2.5.1.15), encoded by WP_021762478.1 or WP_021764911.1.
- ATP + Dihydropteroate + L-Glutamate -> ADP + 7,8-Dihydrofolate + H+ + Phosphate in the cytosol. Dihydrofolate synthase (EC 6.3.2.17), encoded by WP_081704015.1.
- 7,8-Dihydrofolate + H+ + NADPH <-> NADP+ + 5,6,7,8-Tetrahydrofolate in the cytosol. Dihydrofolate reductase (EC 1.5.1.3), encoded by WP_021763176.1.
- Glyceraldehyde 3-phosphate + H+ + Pyruvate -> CO2 + 1-deoxy-D-xylulose 5-phosphate in the cytosol. 1-deoxy-D-xylulose 5-phosphate synthase (EC 2.2.1.7), encoded by WP_021755225.1.
- 1-deoxy-D-xylulose 5-phosphate + H+ + NADPH -> 2-C-methyl-D-erythritol 4-phosphate + NADP+ in the cytosol. 1-deoxy-D-xylulose reductoisomerase (EC 1.1.1.267), encoded by WP_021762851.1.
- 2-C-methyl-D-erythritol 4-phosphate + CTP + H+ -> 4-(cytidine 5'-diphospho)-2-C-methyl-D-erythritol + Diphosphate in the cytosol. 2-C-methyl-D-erythritol 4-phosphate cytidylyltransferase (EC 2.7.7.60), no gene assigned.
- 4-(cytidine 5'-diphospho)-2-C-methyl-D-erythritol + ATP -> 2-phospho-4-(cytidine 5'-diphospho)-2-C-methyl-D-erythritol + ADP + H+ in the cytosol. 4-(cytidine 5'-diphospho)-2-C-methyl-D-erythritol kinase (EC 2.7.1.148), no gene assigned.
- 2-phospho-4-(cytidine 5'-diphospho)-2-C-methyl-D-erythritol -> 2-C-methyl-D-erythritol 2,4-cyclodiphosphate + CMP in the cytosol. 2-C-methyl-D-erythritol 2,4-cyclodiphosphate synthase (EC 4.6.1.12), encoded by WP_039920677.1.
- 2-C-methyl-D-erythritol 2,4-cyclodiphosphate + NADH -> 1-hydroxy-2-methyl-2-(E)-butenyl 4-diphosphate + H2O + NAD+ in the cytosol. 2C-methyl-D-erythritol 2,4 cyclodiphosphate dehydratase, encoded by WP_021762848.1.
- H+ + 1-hydroxy-2-methyl-2-(E)-butenyl 4-diphosphate + NADH -> Dimethylallyl diphosphate + H2O + NAD+ in the cytosol. 1-hydroxy-2-methyl-2-(E)-butenyl 4-diphosphate reductase (dmpp) (EC 1.17.1.2), encoded by WP_021764854.1 or WP_051336892.1.
- Dimethylallyl diphosphate + Isopentenyl diphosphate -> Geranyl diphosphate + Diphosphate in the cytosol. Dimethylallyltranstransferase (EC 2.5.1.1), encoded by WP_021763083.1 or WP_021764296.1 or WP_021765586.1.
- Geranyl diphosphate + Isopentenyl diphosphate -> Farnesyl diphosphate + Diphosphate in the cytosol. Geranyltranstransferase (EC 2.5.1.10), encoded by WP_021763333.1 or WP_021764296.1 or WP_021765586.1.
- Farnesyl diphosphate + 5 Isopentenyl diphosphate -> All-trans-Octaprenyl diphosphate + 5 Diphosphate in the cytosol. Octaprenyl pyrophosphate synthase (EC 2.5.1.90), encoded by WP_021763083.1 or WP_021764296.1.
- 1,4-Dihydroxy-2-naphthoate + All-trans-Octaprenyl diphosphate -> 2-Demethylmenaquinone 8 + CO2 + H+ + Diphosphate in the cytosol. 1,4-dihydroxy-2-naphthoate octaprenyltransferase, encoded by WP_081704078.1.
- 2-Demethylmenaquinone 8 + S-Adenosyl-L-methionine -> S-Adenosyl-L-homocysteine + H+ + Menaquinone 8 in the cytosol. S-adenosylmethione:2-demethylmenaquinone methyltransferase, encoded by WP_021762493.1 or WP_081703997.1.
- L-Aspartate + Menaquinone 8 -> H+ + Iminoaspartate + Menaquinol 8 in the cytosol. L-aspartate oxidase, encoded by WP_021765031.1.
- Dihydroxyacetone phosphate + Iminoaspartate -> 2 H2O + Phosphate + Quinolinate in the cytosol. Quinolinate synthase (EC 2.5.1.72), encoded by WP_021765032.1.
- 2 H+ + 5-Phospho-alpha-D-ribose 1-diphosphate + Quinolinate -> CO2 + Nicotinate D-ribonucleotide + Diphosphate in the cytosol. Nicotinate-nucleotide diphosphorylase (carboxylating) (EC 2.4.2.19), encoded by WP_021755161.1.
- Isopentenyl diphosphate <-> Dimethylallyl diphosphate in the cytosol. Isopentenyl-diphosphate D-isomerase (EC 5.3.3.2), encoded by WP_021765618.1.
- H+ + 1-hydroxy-2-methyl-2-(E)-butenyl 4-diphosphate + NADH -> H2O + Isopentenyl diphosphate + NAD+ in the cytosol. 1-hydroxy-2-methyl-2-(E)-butenyl 4-diphosphate reductase (ipdp) (EC 1.17.1.2), encoded by WP_021764854.1 or WP_051336892.1.
- L-Aspartate + H+ -> Beta-Alanine + CO2 in the cytosol. Aspartate 1-decarboxylase (EC 4.1.1.15), encoded by WP_021757641.1.
- Beta-Alanine + ATP + (R)-Pantoate -> AMP + H+ + (R)-Pantothenate + Diphosphate in the cytosol. Pantothenate synthase (EC 6.3.2.1), encoded by WP_081704060.1.
- ATP + (R)-Pantothenate -> D-4'-Phosphopantothenate + ADP + H+ in the cytosol. Pantothenate kinase (EC 2.7.1.33), encoded by WP_021763739.1.
- D-4'-Phosphopantothenate + CTP + L-Cysteine -> N-((R)-4-Phosphopantothenoyl)-L-cysteine + CMP + H+ + Diphosphate in the cytosol. Phosphopantothenate-cysteine ligase (EC 6.3.2.5), no gene assigned.
- N-((R)-4-Phosphopantothenoyl)-L-cysteine + H+ -> CO2 + Pantetheine 4'-phosphate in the cytosol. Phosphopantothenoylcysteine decarboxylase (EC 4.1.1.36), no gene assigned.
- ATP + H+ + Pantetheine 4'-phosphate -> Dephospho-CoA + Diphosphate in the cytosol. Pantetheine-phosphate adenylyltransferase (EC 2.7.7.3), encoded by WP_021763406.1.
- ATP + Dephospho-CoA -> ADP + CoA + H+ in the cytosol. Dephospho-CoA kinase (EC 2.7.1.24), encoded by WP_021764855.1.
- L-Aspartate + Ubiquinone-8 -> H+ + Iminoaspartate + Ubiquinol-8 in the cytosol. L-aspartate oxidase, encoded by WP_021765031.1.
- L-Aspartate + Fumarate -> H+ + Iminoaspartate + Succinate in the cytosol. L-aspartate oxidase (EC 1.5.99), encoded by WP_021765031.1.
- L-Aspartate + O2 -> H+ + Hydrogen peroxide + Iminoaspartate in the cytosol. L-aspartate oxidase (EC 1.4.3.16), encoded by WP_021765031.1.
- D-Ribulose 5-phosphate -> 3,4-dihydroxy-2-butanone 4-phosphate + Formate + H+ in the cytosol. 3,4-Dihydroxy-2-butanone-4-phosphate synthase (EC 4.1.99.12), encoded by WP_021755767.1.
- 4-(1-D-Ribitylamino)-5-aminouracil + 3,4-dihydroxy-2-butanone 4-phosphate -> 6,7-Dimethyl-8-(1-D-ribityl)lumazine + 2 H2O + Phosphate in the cytosol. Riboflavin synthase (EC 2.5.1.78), encoded by WP_021755765.1 and WP_021755769.1.
- 2 6,7-Dimethyl-8-(1-D-ribityl)lumazine -> 4-(1-D-Ribitylamino)-5-aminouracil + Riboflavin in the cytosol. Riboflavin synthase (EC 2.5.1.9), encoded by WP_021755765.1 and WP_021755769.1.
- ATP + Riboflavin -> ADP + FMN + H+ in the cytosol. Riboflavin kinase (EC 2.7.1.26), encoded by WP_021763421.1 or WP_081703945.1.
- ATP + FMN + H+ -> FAD + Diphosphate in the cytosol. FMN adenylyltransferase (EC 2.7.7.2), encoded by WP_021763421.1.
- FMN + H+ + NADH -> Reduced FMN + NAD+ in the cytosol. FMN reductase (EC 1.5.1.42), encoded by WP_021760360.1 or WP_021762807.1 or WP_021765341.1.
- FMN + H+ + NADPH -> Reduced FMN + NADP+ in the cytosol. FMN reductase (EC 1.5.1.39), encoded by WP_021760360.1 or WP_021765341.1.
- D-Erythrose 4-phosphate + H2O + NAD+ <-> 4-Phospho-D-erythronate + 2 H+ + NADH in the cytosol. Erythrose 4-phosphate dehydrogenase (EC 1.2.1.72), encoded by WP_021765174.1.
- 4-Phospho-D-erythronate + NAD+ <-> H+ + NADH + 2-Oxo-3-hydroxy-4-phosphobutanoate in the cytosol. Erythronate 4-phosphate (4per) dehydrogenase (EC 1.1.1.290), encoded by WP_081704032.1.
- L-Glutamate + 2-Oxo-3-hydroxy-4-phosphobutanoate <-> 2-Oxoglutarate + O-Phospho-4-hydroxy-L-threonine in the cytosol. O-Phospho-4-hydroxy-L-threonine:2-oxoglutarate aminotransferase (EC 2.6.1.52), encoded by WP_039920648.1.
- H2O + O-Phospho-4-hydroxy-L-threonine -> 4-Hydroxy-L-threonine + Phosphate in the cytosol. 4-Hydroxy-L-threonine synthase (EC 4.2.3.1), encoded by WP_021763361.1.
- 4-Hydroxy-L-threonine + ATP -> ADP + H+ + O-Phospho-4-hydroxy-L-threonine in the cytosol. 4-Hydroxy-L-threonine kinase (EC 2.7.1), no gene assigned.
- FAD + H+ + NADH -> FADH2 + NAD+ in the cytosol. FAD reductase (EC 1.5.1.45), encoded by WP_021765109.1.
- ATP + GDP -> AMP + H+ + Guanosine 3',5'-bis(diphosphate) in the cytosol. GDP diphosphokinase (EC 2.7.6.5), no gene assigned.
- H2O + Guanosine 3',5'-bis(diphosphate) -> GDP + Diphosphate in the cytosol. Guanosine-3',5'-bis(diphosphate) 3'-diphosphatase (EC 3.1.7.2), encoded by WP_021763146.1.
- Oxidized glutathione + H+ + NADPH <-> 2 Reduced glutathione + NADP+ in the cytosol. Glutathione oxidoreductase (EC 1.8.1.7), no gene assigned.
- Formaldehyde + Reduced glutathione <-> Hydroxymethylglutathione in the cytosol. Formaldehyde glutathione ligase (spontaneous) (EC 4.4.1.22), spontaneous (no gene).
- Hydroxymethylglutathione + NAD+ <-> S-Formylglutathione + H+ + NADH in the cytosol. Formaldehyde dehydrogenase (EC 1.1.1, 1.1.1.284), encoded by WP_021758108.1.
- S-Formylglutathione + H2O -> Formate + Reduced glutathione + H+ in the cytosol. S-Formylglutathione hydralase (EC 3.1.2.12), no gene assigned.
- GTP + H2O -> 2-Amino-4-hydroxy-6-(erythro-1,2,3-trihydroxypropyl)dihydropteridine triphosphate + Formate + H+ in the cytosol. GTP cyclohydrolase I (EC 3.5.4.16), encoded by WP_021762479.1.
- 2-Amino-4-hydroxy-6-(erythro-1,2,3-trihydroxypropyl)dihydropteridine triphosphate + H2O -> Dihydroneopterin monophosphate + H+ + Diphosphate in the cytosol. Dihydroneopterin triphosphate pyrophosphatase (EC 3.6.1.67), encoded by WP_021764642.1 or WP_039921212.1 or WP_081703877.1.
- Dihydroneopterin monophosphate + H2O -> Dihydroneopterin + Phosphate in the cytosol. Dihydroneopterin monophosphate dephosphorylase (EC 3.6.1.-), encoded by WP_039921212.1 or WP_081703877.1.
- Dihydroneopterin <-> 6-hydroxymethyl dihydropterin + Glycolaldehyde in the cytosol. Dihydroneopterin aldolase reversible (EC 4.1.2.25), encoded by WP_021762477.1.
- 6-hydroxymethyl dihydropterin + ATP -> 6-hydroxymethyl-dihydropterin pyrophosphate + AMP + H+ in the cytosol. 6-hydroxymethyl-dihydropterin pyrophosphokinase (EC 2.7.6.3), encoded by WP_021762476.1.
- GTP + 3 H2O -> 2,5-Diamino-6-(ribosylamino)-4-(3H)-pyrimidinone 5'-phosphate + Formate + 2 H+ + Diphosphate in the cytosol. GTP cyclohydrolase II (25drapp) (EC 3.5.4.25), encoded by WP_021755767.1.
- 2,5-Diamino-6-(ribosylamino)-4-(3H)-pyrimidinone 5'-phosphate + H+ + H2O -> 5-Amino-6-(5'-phosphoribosylamino)uracil + Ammonium in the cytosol. Diaminohydroxyphosphoribosylaminopryrimidine deaminase (25drapp) (EC 3.5.4.26), encoded by WP_021755763.1.
- 5-Amino-6-(5'-phosphoribosylamino)uracil + H+ + NADPH -> 5-Amino-6-(5'-phosphoribitylamino)uracil + NADP+ in the cytosol. 5-amino-6-(5-phosphoribosylamino)uracil reductase (EC 1.1.1.193), encoded by WP_021764912.1.
- 5-Amino-6-(5'-phosphoribitylamino)uracil + H2O -> 4-(1-D-Ribitylamino)-5-aminouracil + Phosphate in the cytosol. Pyrimidine phosphatase (EC 3.1.3.-), no gene assigned.
- ATP + GTP -> AMP + Guanosine 3'-diphosphate 5'-triphosphate + H+ in the cytosol. GTP diphosphokinase (EC 2.7.6.5), encoded by WP_021758392.1 or WP_021762565.1.
- Guanosine 3'-diphosphate 5'-triphosphate + H2O -> GTP + Diphosphate in the cytosol. Guanosine 3'-diphosphate 5'-triphosphate 3'-diphosphatase (EC 3.1.7.2), encoded by WP_021763146.1.
- 4-Methyl-5-(2-hydroxyethyl)-thiazole + ATP -> 4-Methyl-5-(2-phosphoethyl)-thiazole + ADP + H+ in the cytosol. Hydroxyethylthiazole kinase (EC 2.7.1.50), encoded by WP_021765109.1.
- 2-Methyl-4-amino-5-hydroxymethylpyrimidine diphosphate + 4-Methyl-5-(2-phosphoethyl)-thiazole + H+ -> Diphosphate + Thiamin monophosphate in the cytosol. Thiamine-phosphate diphosphorylase (EC 2.5.1.3), no gene assigned.
- ATP + Thiamin monophosphate -> ADP + Thiamine diphosphate in the cytosol. Thiamine-phosphate kinase (EC 2.7.4.16), encoded by WP_039923954.1.
- 4-Amino-5-hydroxymethyl-2-methylpyrimidine + ATP -> 4-Amino-2-methyl-5-phosphomethylpyrimidine + ADP + H+ in the cytosol. Hydroxymethylpyrimidine kinase (ATP) (EC 2.7.1.49), encoded by WP_021764511.1 or WP_021765705.1.
- 4-Amino-2-methyl-5-phosphomethylpyrimidine + ATP -> 2-Methyl-4-amino-5-hydroxymethylpyrimidine diphosphate + ADP in the cytosol. Phosphomethylpyrimidine kinase (EC 2.7.4.7), encoded by WP_021765705.1.
- Chorismate <-> Isochorismate in the cytosol. Isochorismate synthase (EC 5.4.4.2), encoded by WP_021764294.1.
- H2O + Isochorismate -> 2,3-Dihydro-2,3-dihydroxybenzoate + Pyruvate in the cytosol. Isochorismatase (EC 3.3.2.1), no gene assigned.
- 2,3-Dihydro-2,3-dihydroxybenzoate + NAD+ <-> 2,3-Dihydroxybenzoate + H+ + NADH in the cytosol. 2,3-dihydro-2,3-dihydroxybenzoate dehydrogenase (EC 1.3.1.28), encoded by WP_021762126.1 or WP_081704084.1.
- 2,3-Dihydroxybenzoate + ATP + H+ -> (2,3-Dihydroxybenzoyl)adenylate + Diphosphate in the cytosol. 2,3-dihydroxybenzoate adenylate synthase (EC 2.7.7.58), no gene assigned.
- 3 (2,3-Dihydroxybenzoyl)adenylate + 3 L-seryl-AMP -> 6 AMP + Enterochelin + 6 H+ in the cytosol. Enterochelin synthase, no gene assigned.
- 2,3-Dihydroxybenzoate + ATP -> (2,3-Dihydroxybenzoyl)adenylate + Diphosphate in the cytosol. 2,3-dihydroxybenzoate adenylate synthase (EC 2.7.7.58), no gene assigned.
- 3-Methyl-2-oxobutanoate + H2O + 5,10-Methylenetetrahydrofolate -> 2-Dehydropantoate + 5,6,7,8-Tetrahydrofolate in the cytosol. 3-methyl-2-oxobutanoate hydroxymethyltransferase (EC 2.1.2.11), encoded by WP_021762952.1.
- 2-Dehydropantoate + H+ + NADPH -> NADP+ + (R)-Pantoate in the cytosol. 2-dehydropantoate 2-reductase (EC 1.1.1.169), encoded by WP_021762445.1 or WP_021762569.1.
- H2O + NAD+ -> AMP + 2 H+ + NMN in the cytosol. NAD diphosphatase (EC 3.6.1.9), encoded by WP_021758230.1 or WP_039921320.1.
- ATP + H+ + NMN -> NAD+ + Diphosphate in the cytosol. Nicotinamide-nucleotide adenylyltransferase (EC 2.7.7.18), no gene assigned.
- H2O + NMN -> H+ + Nicotinamide + Alpha-D-Ribose 5-phosphate in the cytosol. NMN nucleosidase (EC 3.2.2.14), no gene assigned.
- H2O + Nicotinamide -> Nicotinate + Ammonium in the cytosol. Nicotinamidase (EC 3.5.1.19), encoded by WP_021762378.1 or WP_021763487.1 or WP_021763981.1 or WP_021764644.1.
- ATP + NAD+ -> ADP + H+ + NADP+ in the cytosol. NAD kinase (EC 2.7.1.23), encoded by WP_021755623.1.
- ATP + Deamino-NAD+ + Ammonium -> AMP + H+ + NAD+ + Diphosphate in the cytosol. NAD synthase (nh3) (EC 6.3.1.5), encoded by WP_021755477.1.
- ATP + H+ + L-Serine <-> Diphosphate + L-seryl-AMP in the cytosol. (L-seryl)adenylate synthase, encoded by WP_021762864.1.
- 2-Succinyl-6-hydroxy-2,4-cyclohexadiene-1-carboxylate -> H2O + O-Succinylbenzoate in the cytosol. O-succinylbenzoate-CoA synthase (EC 4.2.1.113), encoded by WP_021765012.1.
- ATP + CoA + O-Succinylbenzoate -> AMP + Diphosphate + O-Succinylbenzoyl-CoA in the cytosol. O-succinylbenzoate-CoA ligase (EC 6.2.1.26), encoded by WP_021765014.1.
- O-Succinylbenzoyl-CoA -> CoA + 1,4-Dihydroxy-2-naphthoate in the cytosol. Naphthoate synthase (EC 4.1.3.36), encoded by WP_021765013.1.
- Coproporphyrinogen III + 2 H+ + O2 -> 2 CO2 + 2 H2O + Protoporphyrinogen IX in the cytosol. Coproporphyrinogen oxidase (O2 required) (EC 1.3.3.3), encoded by WP_021757457.1.
- 1.5 O2 + Protoporphyrinogen IX -> 3 H2O + Protoporphyrin in the cytosol. Protoporphyrinogen oxidase (aerobic) (EC 1.3.3.4), encoded by WP_021761424.1.
- Fe2+ + Protoporphyrin -> 2 H+ + Protoheme in the cytosol. Ferrochelatase (EC 4.99.1.1), encoded by WP_021762327.1.
- L-Glutamate 1-semialdehyde <-> 5-Amino-4-oxopentanoate in the cytosol. Glutamate-1-semialdehyde aminotransferase (EC 5.4.3.8), encoded by WP_021760108.1.
- 2 5-Amino-4-oxopentanoate -> H+ + 2 H2O + Porphobilinogen in the cytosol. Porphobilinogen synthase (EC 4.2.1.24), encoded by WP_051336916.1.
- H2O + 4 Porphobilinogen -> Hydroxymethylbilane + 4 Ammonium in the cytosol. Hydroxymethylbilane synthase (EC 4.3.1.8), no gene assigned.
- Hydroxymethylbilane -> H2O + Uroporphyrinogen III in the cytosol. Uroporphyrinogen-III synthase (EC 4.2.1.75), encoded by WP_021760113.1.
- 4 H+ + Uroporphyrinogen III -> 4 CO2 + Coproporphyrinogen III in the cytosol. Uroporphyrinogen decarboxylase (uroporphyrinogen III) (EC 4.1.1.37), encoded by WP_021757982.1.
- L-Glutamyl-tRNA(Glu) + H+ + NADPH -> L-Glutamate 1-semialdehyde + NADP+ + TRNA (Glu) in the cytosol. Glutamyl-tRNA reductase (EC 1.2.1.70), encoded by WP_021757983.1.
- ATP + L-Glutamate + TRNA (Glu) -> AMP + L-Glutamyl-tRNA(Glu) + Diphosphate in the cytosol. Glutamyl-tRNA synthetase (EC 6.1.1.24), no gene assigned.
- H2O + Pyridoxamine 5'-phosphate -> Phosphate + Pyridoxamine in the cytosol. Hypothetical enyme (EC 3.1.3.74), encoded by WP_021765272.1.
- ATP + Pyridoxamine -> ADP + H+ + Pyridoxamine 5'-phosphate in the cytosol. Pyridoxamine kinase (EC 2.7.1.35), encoded by WP_021764511.1.
- H2O + Pyridoxine 5'-phosphate -> Phosphate + Pyridoxine in the cytosol. Pyridoxine 5-phosphate phosphatase (EC 3.1.3.74), encoded by WP_021762442.1 or WP_021764511.1 or WP_021765272.1.
- ATP + Pyridoxine -> ADP + H+ + Pyridoxine 5'-phosphate in the cytosol. Pyridoxine kinase (EC 2.7.1.35), encoded by WP_021764511.1.
- ATP + Pyridoxal -> ADP + H+ + Pyridoxal 5'-phosphate in the cytosol. Pyridoxal kinase (EC 2.7.1.35), encoded by WP_021764511.1.
- H2O + Pyridoxal 5'-phosphate -> Phosphate + Pyridoxal in the cytosol. Pyridoxal 5-phosphate phosphatase (EC 3.1.3.74), encoded by WP_021762442.1 or WP_021764511.1 or WP_021765272.1.